EIF5A hypusination in Upupa epops

Class: Protein modification. Proteins placed by automatic annotation (unreviewed entries).

Member: deoxyhypusine monooxygenase (EC 1.14.99.29). Genes: Dohh (UPUEPO_R10392, A0A7K6AUE3)
  [eIF5A protein]-deoxyhypusine + AH2 + O2 = [eIF5A protein]-hypusine + A + H2O [RHEA:14101]
